Ribosome 50S subunit in Thermomonospora curvata DSM 43183

Genome GCF_000024385.1 (Actinomycetota); 33 of 33 orthologous groups present.

- RplA, Ribosomal protein L1 (COG0081): TCUR_RS21390 (WP_012854664.1, 236 aa)
- RplB, Ribosomal protein L2 (COG0090): TCUR_RS21205 (WP_012854628.1, 277 aa)
- RplC, Ribosomal protein L3 (COG0087): TCUR_RS21220 (WP_012854631.1, 216 aa)
- RplD, Ribosomal protein L4 (COG0088): TCUR_RS21215 (WP_012854630.1, 204 aa)
- RplE, Ribosomal protein L5 (COG0094): TCUR_RS21160 (WP_041440204.1, 191 aa)
- RplF, Ribosomal protein L6P/L9E (COG0097): TCUR_RS21145 (WP_012854616.1, 185 aa)
- RplI, Ribosomal protein L9 (COG0359): TCUR_RS24240 (WP_012855243.1, 148 aa)
- RplJ, Ribosomal protein L10 (COG0244): TCUR_RS21375 (WP_012854661.1, 184 aa)
- RplK, Ribosomal protein L11 (COG0080): TCUR_RS21395 (WP_012854665.1, 142 aa)
- RplL, Ribosomal protein L7/L12 (COG0222): TCUR_RS21370 (WP_012854660.1, 132 aa)
- RplM, Ribosomal protein L13 (COG0102): TCUR_RS21035 (WP_012854594.1, 147 aa)
- RplN, Ribosomal protein L14 (COG0093): TCUR_RS21170 (WP_012854621.1, 122 aa)
- RplO, Ribosomal protein L15 (COG0200): TCUR_RS21125 (WP_012854612.1, 153 aa)
- RplP, Ribosomal protein L16/L10AE (COG0197): TCUR_RS21185 (WP_012854624.1, 139 aa)
- RplQ, Ribosomal protein L17 (COG0203): TCUR_RS21060 (WP_012854599.1, 169 aa)
- RplR, Ribosomal protein L18 (COG0256): TCUR_RS21140 (WP_012854615.1, 127 aa)
- RplS, Ribosomal protein L19 (COG0335): TCUR_RS16845 (WP_012853741.1, 116 aa)
- RplT, Ribosomal protein L20 (COG0292): TCUR_RS10590 (WP_012852491.1, 125 aa)
- RplU, Ribosomal protein L21 (COG0261): TCUR_RS07620 (WP_012851907.1, 104 aa)
- RplV, Ribosomal protein L22 (COG0091): TCUR_RS21195 (WP_012854626.1, 125 aa)
- RplW, Ribosomal protein L23 (COG0089): TCUR_RS21210 (WP_012854629.1, 99 aa)
- RplX, Ribosomal protein L24 (COG0198): TCUR_RS21165 (WP_012854620.1, 100 aa)
- RplY, Ribosomal protein L25 (general stress protein Ctc) (COG1825): TCUR_RS04920 (WP_012851369.1, 200 aa)
- RpmA, Ribosomal protein L27 (COG0211): TCUR_RS07625 (WP_012851908.1, 85 aa)
- RpmB, Ribosomal protein L28 (COG0227): TCUR_RS16940 (WP_012853761.1, 64 aa)
- RpmC, Ribosomal protein L29 (COG0255): TCUR_RS21180 (WP_012854623.1, 84 aa)
- RpmD, Ribosomal protein L30/L7E (COG1841): TCUR_RS21130 (WP_012854613.1, 60 aa)
- RpmE, Ribosomal protein L31 (COG0254): TCUR_RS19340 (WP_012854245.1, 73 aa)
- RpmF, Ribosomal protein L32 (COG0333): TCUR_RS16915 (WP_012853756.1, 58 aa)
- RpmG, Ribosomal protein L33 (COG0267): TCUR_RS21445 (WP_012854674.1, 54 aa)
- RpmH, Ribosomal protein L34 (COG0230): TCUR_RS24430 (WP_012855281.1, 45 aa)
- RpmI, Ribosomal protein L35 (COG0291): TCUR_RS10585 (WP_041439516.1, 64 aa)
- RpmJ, Ribosomal protein L36 (COG0257): TCUR_RS21085 (WP_012854604.1, 37 aa)
